Organism: Arabidopsis thaliana
Source: MapMan bin assignment (MapMan store resource 532)

Genes assigned to this bin (2):
- AT2G44040 (Dihydrodipicolinate reductase, bacterial/plant)
- AT3G59890 (Dihydrodipicolinate reductase, bacterial/plant)

MapMan bin: Amino acid metabolism > aspartate group amino acid biosynthesis > aspartate-derived amino acids > lysine > hydroxy-tetrahydrodihydrodipicolinate reductase
Identifier: 4.2.2.3.2
Parent bin: Amino acid metabolism > aspartate group amino acid biosynthesis > aspartate-derived amino acids > lysine
